D-Amino acid metabolism - Geobacillus stearothermophilus
KEGG pathway gse00470
Organism: Geobacillus stearothermophilus (Prokaryotes > Bacteria > Bacilli > Geobacillus)
Projected from a reference pathway through KEGG orthologs, so not all of it need apply to this organism.
Class: Metabolism > Metabolism of other amino acids

## Reactions
D-Ornithine <=> 5-Amino-2-oxopentanoic acid. D-Ornithine + 2-Oxo acid <=> 5-Amino-2-oxopentanoic acid + D-Amino acid (R02459, EC 2.6.1.21). Catalysed by D-alanine transaminase: GT50_12960.
D-Arginine <=> 5-Guanidino-2-oxopentanoate. D-Arginine + 2-Oxo acid <=> 5-Guanidino-2-oxopentanoate + D-Amino acid (R02924, EC 2.6.1.21). Catalysed by D-alanine transaminase: GT50_12960.
L-Alanine <=> D-Alanine (R00401, EC 5.1.1.1). Catalysed by alanine racemase: GT50_10635.
D-Alanine <=> Pyruvate. D-Alanine + 2-Oxoglutarate <=> Pyruvate + D-Glutamate (R01148, EC 2.6.1.21). Catalysed by D-alanine transaminase: GT50_12960.
D-Alanine => D-Alanyl-D-alanine. ATP + 2 D-Alanine <=> ADP + Orthophosphate + D-Alanyl-D-alanine (R01150, EC 6.3.2.4). Catalysed by D-alanine-D-alanine ligase: ddl (GT50_10585).
D-Alanine <=> Pyruvate. D-Amino acid + Pyruvate <=> 2-Oxo acid + D-Alanine (R01344, EC 2.6.1.21). Catalysed by D-alanine transaminase: GT50_12960.
D-Glutamine => D-Glutamate. D-Glutamine + H2O <=> D-Glutamate + Ammonia (R01579, EC 3.5.1.2). Catalysed by glutaminase: GT50_16700; phosphoribosylformylglycinamidine synthase subunit PurQ / glutaminase: GT50_10965.
D-Glutamate => UDP-N-acetylmuramoyl-L-alanyl-D-glutamate. ATP + UDP-N-acetylmuramoyl-L-alanine + D-Glutamate <=> ADP + Orthophosphate + UDP-N-acetylmuramoyl-L-alanyl-D-glutamate (R02783, EC 6.3.2.9). Catalysed by UDP-N-acetylmuramoylalanine--D-glutamate ligase: murD (GT50_03020).
L-Glutamate <=> D-Glutamate (R00260, EC 5.1.1.3). Catalysed by glutamate racemase: GT50_04805.
D-Serine <=> Pyruvate. D-Serine <=> Pyruvate + Ammonia (R00221, EC 4.3.1.18). Catalysed by D-serine dehydratase: GT50_18845.
D-Phenylalanine <=> Phenylpyruvate. D-Phenylalanine + 2-Oxoglutarate <=> Phenylpyruvate + D-Glutamate (R01582, EC 2.6.1.21). Catalysed by D-alanine transaminase: GT50_12960.
LL-2,6-Diaminoheptanedioate <=> meso-2,6-Diaminoheptanedioate (R02735, EC 5.1.1.7). Catalysed by diaminopimelate epimerase: GT50_06430.
meso-2,6-Diaminoheptanedioate => L-Lysine. meso-2,6-Diaminoheptanedioate <=> L-Lysine + CO2 (R00451, EC 4.1.1.20). Catalysed by diaminopimelate decarboxylase: GT50_15650.
D-Lysine => 6-Amino-2-oxohexanoate. D-Lysine + 2-Oxo acid <=> 6-Amino-2-oxohexanoate + D-Amino acid (R02851, EC 2.6.1.21). Catalysed by D-alanine transaminase: GT50_12960.
